Pentose phosphate pathway in Marinilabilia salmonicolor

Class: Carbohydrate degradation. Proteins placed by automatic annotation (unreviewed entries).

Sub-pathway: D-ribulose 5-phosphate from D-glucose 6-phosphate (oxidative stage)
Step 1 of 3: glucose-6-phosphate dehydrogenase (NADP(+)) (EC 1.1.1.49); glucose-6-phosphate dehydrogenase [NAD(P)(+)] (EC 1.1.1.363). Genes: zwf (DFO77_12043, A0A2T0XP61)
  D-glucose 6-phosphate + NADP(+) = 6-phospho-D-glucono-1,5-lactone + NADPH + H(+) [RHEA:15841]
Step 2 of 3: 6-phosphogluconolactonase (EC 3.1.1.31). Genes: pgl (DFO77_12041, A0A368UQ43)
  6-phospho-D-glucono-1,5-lactone + H2O = 6-phospho-D-gluconate + H(+) [RHEA:12556]
Step 3 of 3: phosphogluconate dehydrogenase (NADP(+)-dependent, decarboxylating) (EC 1.1.1.44). Genes: DFO77_11540 (A0A2T0XFU1), DFO77_101159 (A0A2T0XQJ5)
  6-phospho-D-gluconate + NADP(+) = D-ribulose 5-phosphate + CO2 + NADPH [RHEA:10116]
